# Photosynthesis > CAM/C4 photosynthesis

Organism: Glycine max
Source: MapMan bin assignment (PLAZA 5.0)

Photosynthesis > CAM/C4 photosynthesis > phosphoenolpyruvate (PEP) carboxylase activity (14):
- PPCK1 (phosphoenolpyruvate carboxylase kinase)
- LOC100785020 (phosphoenolpyruvate carboxylase 4)
- PPCK4 (phosphoenolpyruvate-carboxylase kinase)
- LOC100807407 (phosphoenolpyruvate carboxylase 2)
- PPC1 (phosphoenolpyruvate carboxylase)
- Glyma.13G290700
- LOC100820574 (phosphoenolpyruvate carboxylase, housekeeping isozyme-like)
- PEPC4 (phosphoenolpyruvate carboxylase)
- PPCK3 (phosphoenolpyruvate-carboxylase kinase)
- PPCK2 (phosphoenolpyruvate carboxylase kinase)
- PEPC17 (phosphoenolpyruvate carboxylase)
- PEPC16 (phosphoenolpyruvate carboxylase)
- PEPC7 (phosphoenolpyruvate carboxylase)
- LOC121174091 (phosphoenolpyruvate carboxylase 4)

Photosynthesis > CAM/C4 photosynthesis > NAD-dependent malate dehydrogenase (3):
LOC100783188, LOC100811402, LOC547963

Identifier: 1.4
Parent bin: Photosynthesis
Child terms with annotated genes: Photosynthesis > CAM/C4 photosynthesis > phosphoenolpyruvate (PEP) carboxylase activity (14); Photosynthesis > CAM/C4 photosynthesis > NAD-dependent malate dehydrogenase (3)
